phaeogem Hapterophycus canaliculatus MALE: gluconeogenesis I
Organism: Hapterophycus canaliculatus
13 reactions and 150 genes.

reaction | equation | compartment | EC | gene rule | PMID
1.1.1.39-RXN: (S)-Malate:NADP+ oxidoreductase(oxaloacetate-decarboxylating) | (S)-malate + NAD+ → NADH + pyruvate + CO2 | cytosol | - | (H_canaliculatus_M_contigs41850_1_1 and H_canaliculatus_M_contigs19570_1_1 and H_canaliculatus_M_contigs64514_1_1) or (H_canaliculatus_M_contigs25754_1_1 and H_canaliculatus_M_contigs454_1_1 and H_canaliculatus_M_contigs49494_1_1 and H_canaliculatus_M_contigs51262_1_1 and H_canaliculatus_M_contigs41703_1_1) or (H_canaliculatus_M_contigs21776_1_1) or (H_canaliculatus_M_contigs41850_1_1) or (H_canaliculatus_M_contigs25754_1_1 and H_canaliculatus_M_contigs454_1_1 and H_canaliculatus_M_contigs49494_1_1 and H_canaliculatus_M_contigs21776_1_1 and H_canaliculatus_M_contigs51262_1_1 and H_canaliculatus_M_contigs41703_1_1) or (H_canaliculatus_M_contigs28578_1_1) or (H_canaliculatus_M_contigs20029_1_2 and H_canaliculatus_M_contigs33481_3_1) | -
PEPSYNTH-RXN: ATP:pyruvate,water phosphotransferase | H2O + pyruvate + ATP ⇌ 2 H+ + phosphate + phosphoenolpyruvate + AMP | cytosol | - | H_canaliculatus_M_contigs59309_1_1 | -
2PGADEHYDRAT-RXN: 2-Phospho-D-glycerate hydro-lyase | 2-phospho-D-glycerate ⇌ phosphoenolpyruvate + H2O | cytosol | - | (H_canaliculatus_M_contigs1729_1_1 and H_canaliculatus_M_contigs11350_2_1) or (H_canaliculatus_M_contigs47197_1_1) or (H_canaliculatus_M_contigs612_3_2) or (H_canaliculatus_M_contigs60569_1_1) or (H_canaliculatus_M_contigs60569_1_1 and H_canaliculatus_M_contigs47197_1_1 and H_canaliculatus_M_contigs49682_1_1 and H_canaliculatus_M_contigs23825_1_1) or (H_canaliculatus_M_contigs23825_1_1) or (H_canaliculatus_M_contigs49682_1_1) or (H_canaliculatus_M_contigs49682_1_1 and H_canaliculatus_M_contigs23825_1_1) or (H_canaliculatus_M_contigs1729_1_1) or (H_canaliculatus_M_contigs60569_1_1 and H_canaliculatus_M_contigs49682_1_1 and H_canaliculatus_M_contigs23825_1_1) | -
PEPCARBOXYKIN-RXN: ATP:oxaloacetate carboxy-lyase (transphosphorylating) | oxaloacetate + ATP ⇌ CO2 + phosphoenolpyruvate + ADP | cytosol | - | (H_canaliculatus_M_contigs16998_1_1 and H_canaliculatus_M_contigs26114_1_1) or (H_canaliculatus_M_contigs16998_1_1 and H_canaliculatus_M_contigs26114_1_1 and H_canaliculatus_M_contigs54997_1_1 and H_canaliculatus_M_contigs49626_1_1) or (H_canaliculatus_M_contigs26114_1_1) or (H_canaliculatus_M_contigs54997_1_1 and H_canaliculatus_M_contigs49626_1_1) or (H_canaliculatus_M_contigs54997_1_1) or (H_canaliculatus_M_contigs43951_1_1) | -
3PGAREARR-RXN: phosphoglycerate mutase | 2-phospho-D-glycerate ⇌ 3-phospho-D-glycerate | cytosol | - | (H_canaliculatus_M_contigs3350_2_1 and H_canaliculatus_M_contigs23995_1_1) or (H_canaliculatus_M_contigs78443_1_1 and H_canaliculatus_M_contigs28837_1_1 and H_canaliculatus_M_contigs14707_1_1) or (H_canaliculatus_M_contigs11254_1_2) or (H_canaliculatus_M_contigs41425_1_1 and H_canaliculatus_M_contigs43831_1_1) or (H_canaliculatus_M_contigs34011_1_1) or (H_canaliculatus_M_contigs11946_2_1) or (H_canaliculatus_M_contigs27675_1_1) or (H_canaliculatus_M_contigs11892_1_1) or (H_canaliculatus_M_contigs7398_1_1) or (H_canaliculatus_M_contigs52991_1_1 and H_canaliculatus_M_contigs57855_1_1) or (H_canaliculatus_M_contigs41425_1_1) or (H_canaliculatus_M_contigs78397_1_1) | -
PHOSGLYPHOS-RXN: ATP:3-phospho-D-glycerate 1-phosphotransferase | 3-phospho-D-glycerate + ATP ⇌ 3-phospho-D-glyceroyl phosphate + ADP | cytosol | - | (H_canaliculatus_M_contigs5043_2_1) or (H_canaliculatus_M_contigs15538_2_1) or (H_canaliculatus_M_contigs22160_1_1) or (H_canaliculatus_M_contigs17127_1_1) or (H_canaliculatus_M_contigs8758_1_1) or (H_canaliculatus_M_contigs17127_1_1 and H_canaliculatus_M_contigs61987_1_1 and H_canaliculatus_M_contigs40760_1_1) or (H_canaliculatus_M_contigs26095_1_1) or (H_canaliculatus_M_contigs10729_1_1 and H_canaliculatus_M_contigs31503_1_1 and H_canaliculatus_M_contigs73495_2_1 and H_canaliculatus_M_contigs26095_1_1) or (H_canaliculatus_M_contigs1670_1_1) or (H_canaliculatus_M_contigs15538_1_1) or (H_canaliculatus_M_contigs1426_1_1) or (H_canaliculatus_M_contigs53436_1_1 and H_canaliculatus_M_contigs15050_2_1) or (H_canaliculatus_M_contigs30164_1_1) or (H_canaliculatus_M_contigs5471_2_2) or (H_canaliculatus_M_contigs15050_1_1) or (H_canaliculatus_M_contigs15538_2_1 and H_canaliculatus_M_contigs15050_1_1) or (H_canaliculatus_M_contigs40760_1_1) or (H_canaliculatus_M_contigs15538_2_1 and H_canaliculatus_M_contigs53436_1_1 and H_canaliculatus_M_contigs15050_2_1 and H_canaliculatus_M_contigs1426_1_1 and H_canaliculatus_M_contigs15050_1_1) or (H_canaliculatus_M_contigs61987_1_1 and H_canaliculatus_M_contigs40760_1_1) or (H_canaliculatus_M_contigs1426_1_1 and H_canaliculatus_M_contigs15538_2_1 and H_canaliculatus_M_contigs15050_1_1) or (H_canaliculatus_M_contigs8758_1_1 and H_canaliculatus_M_contigs4811_1_1 and H_canaliculatus_M_contigs5471_2_2) or (H_canaliculatus_M_contigs16910_1_1 and H_canaliculatus_M_contigs22160_1_1 and H_canaliculatus_M_contigs30164_1_1) or (H_canaliculatus_M_contigs4811_1_1) or (H_canaliculatus_M_contigs10729_1_1 and H_canaliculatus_M_contigs31503_1_1 and H_canaliculatus_M_contigs73495_2_1) or (H_canaliculatus_M_contigs1917_1_1) | -
GAPOXNPHOSPHN-RXN: D-Glyceraldehyde-3-phosphate:NAD+ oxidoreductase(phosphorylating) | D-glyceraldehyde 3-phosphate + phosphate + NAD+ ⇌ H+ + 3-phospho-D-glyceroyl phosphate + NADH | cytosol | - | (H_canaliculatus_M_contigs24095_1_1) or (H_canaliculatus_M_contigs1939_2_1) or (H_canaliculatus_M_contigs47280_1_1) or (H_canaliculatus_M_contigs76145_1_1 and H_canaliculatus_M_contigs12996_1_2) or (H_canaliculatus_M_contigs5931_2_1 and H_canaliculatus_M_contigs5931_1_1) or (H_canaliculatus_M_contigs26651_2_1) or (H_canaliculatus_M_contigs36595_1_1 and H_canaliculatus_M_contigs24239_1_1) or (H_canaliculatus_M_contigs76145_1_1) or (H_canaliculatus_M_contigs31333_1_1 and H_canaliculatus_M_contigs12726_1_1) or (H_canaliculatus_M_contigs24239_1_1) or (H_canaliculatus_M_contigs5931_2_1) or (H_canaliculatus_M_contigs31333_1_1) or (H_canaliculatus_M_contigs36595_1_1) or (H_canaliculatus_M_contigs12726_1_1) or (H_canaliculatus_M_contigs5931_1_1) or (H_canaliculatus_M_contigs19476_1_2) or (H_canaliculatus_M_contigs17842_1_1) or (H_canaliculatus_M_contigs60920_1_1) or (H_canaliculatus_M_contigs529_3_2) or (H_canaliculatus_M_contigs17869_1_1) | -
F16ALDOLASE-RXN: 1,6-Diphosphofructose aldolase | β-D-fructofuranose 1,6-bisphosphate ⇌ D-glyceraldehyde 3-phosphate + glycerone phosphate | cytosol | - | (H_canaliculatus_M_contigs62683_1_1 and H_canaliculatus_M_contigs20661_1_2) or (H_canaliculatus_M_contigs1240_1_1) or (H_canaliculatus_M_contigs1841_2_1) or (H_canaliculatus_M_contigs5644_1_1 and H_canaliculatus_M_contigs5644_2_1) or (H_canaliculatus_M_contigs18874_1_1) or (H_canaliculatus_M_contigs5644_2_1) or (H_canaliculatus_M_contigs38993_1_1) or (H_canaliculatus_M_contigs55222_1_1 and H_canaliculatus_M_contigs26600_1_2 and H_canaliculatus_M_contigs47868_1_1) or (H_canaliculatus_M_contigs62683_1_1) or (H_canaliculatus_M_contigs37936_1_1) or (H_canaliculatus_M_contigs3520_1_1) or (H_canaliculatus_M_contigs16977_1_1) or (H_canaliculatus_M_contigs55222_1_1 and H_canaliculatus_M_contigs23215_1_1 and H_canaliculatus_M_contigs26600_1_2 and H_canaliculatus_M_contigs47868_1_1) or (H_canaliculatus_M_contigs20661_1_2) or (H_canaliculatus_M_contigs55222_1_1) or (H_canaliculatus_M_contigs30764_1_1 and H_canaliculatus_M_contigs27897_1_1) or (H_canaliculatus_M_contigs1841_2_1 and H_canaliculatus_M_contigs16064_1_1) or (H_canaliculatus_M_contigs37936_1_1 and H_canaliculatus_M_contigs43216_1_1) or (H_canaliculatus_M_contigs48352_1_1) or (H_canaliculatus_M_contigs56415_1_1) or (H_canaliculatus_M_contigs37936_1_1 and H_canaliculatus_M_contigs16977_1_1 and H_canaliculatus_M_contigs3520_1_1 and H_canaliculatus_M_contigs43216_1_1) or (H_canaliculatus_M_contigs46358_1_1 and H_canaliculatus_M_contigs18874_1_1) or (H_canaliculatus_M_contigs38993_1_1 and H_canaliculatus_M_contigs56415_1_1) or (H_canaliculatus_M_contigs23215_1_1) or (H_canaliculatus_M_contigs16064_1_1) or (H_canaliculatus_M_contigs46358_1_1) or (H_canaliculatus_M_contigs26600_1_2) or (H_canaliculatus_M_contigs14461_1_1) or (H_canaliculatus_M_contigs29157_1_1) or (H_canaliculatus_M_contigs43216_1_1) | -
TRIOSEPISOMERIZATION-RXN: D-Glyceraldehyde-3-phosphate ketol-isomerase | D-glyceraldehyde 3-phosphate ⇌ glycerone phosphate | cytosol | - | (H_canaliculatus_M_contigs36374_1_1) or (H_canaliculatus_M_contigs14866_1_1 and H_canaliculatus_M_contigs52969_1_1) or (H_canaliculatus_M_contigs26651_2_1) or (H_canaliculatus_M_contigs1939_2_1) or (H_canaliculatus_M_contigs52969_1_1) or (H_canaliculatus_M_contigs15538_2_1 and H_canaliculatus_M_contigs53436_1_1 and H_canaliculatus_M_contigs15050_2_1 and H_canaliculatus_M_contigs1426_1_1 and H_canaliculatus_M_contigs15050_1_1) or (H_canaliculatus_M_contigs12726_1_1) or (H_canaliculatus_M_contigs67551_1_1) or (H_canaliculatus_M_contigs14866_1_1) or (H_canaliculatus_M_contigs19476_1_2) or (H_canaliculatus_M_contigs17842_1_1) or (H_canaliculatus_M_contigs8758_1_1 and H_canaliculatus_M_contigs4811_1_1 and H_canaliculatus_M_contigs5471_2_2) or (H_canaliculatus_M_contigs31333_1_1) or (H_canaliculatus_M_contigs60920_1_1) | -
F16BDEPHOS-RXN: D-fructose 1,6-diphosphatase | β-D-fructofuranose 1,6-bisphosphate + H2O → β-D-fructofuranose 6-phosphate + phosphate | cytosol | - | (H_canaliculatus_M_contigs12198_2_1) or (H_canaliculatus_M_contigs15544_1_3) or (H_canaliculatus_M_contigs4026_1_1) or (H_canaliculatus_M_contigs23449_1_1) or (H_canaliculatus_M_contigs13460_1_1) or (H_canaliculatus_M_contigs12966_1_1) or (H_canaliculatus_M_contigs24490_1_1) or (H_canaliculatus_M_contigs5999_1_1) or (H_canaliculatus_M_contigs2337_1_1) or (H_canaliculatus_M_contigs3225_6_1) or (H_canaliculatus_M_contigs36255_1_2) or (H_canaliculatus_M_contigs29948_1_1) or (H_canaliculatus_M_contigs46527_1_1) or (H_canaliculatus_M_contigs4026_1_1 and H_canaliculatus_M_contigs12198_2_1) or (H_canaliculatus_M_contigs15544_1_3 and H_canaliculatus_M_contigs46527_1_1) or (H_canaliculatus_M_contigs12966_1_1 and H_canaliculatus_M_contigs29948_1_1) or (H_canaliculatus_M_contigs4026_1_1 and H_canaliculatus_M_contigs12198_2_1 and H_canaliculatus_M_contigs36255_1_2 and H_canaliculatus_M_contigs23449_1_1 and H_canaliculatus_M_contigs46527_1_1 and H_canaliculatus_M_contigs2337_1_1 and H_canaliculatus_M_contigs15544_1_3) or (H_canaliculatus_M_contigs75660_1_1) or (H_canaliculatus_M_contigs73942_1_1) or (H_canaliculatus_M_contigs114_2_1) | -
PGLUCISOM-RXN: beta-D-Glucose 6-phosphate ketol-isomerase | α-D-glucose 6-phosphate ⇌ β-D-fructofuranose 6-phosphate | cytosol | - | (H_canaliculatus_M_contigs1734_1_1) or (H_canaliculatus_M_contigs18625_1_1) or (H_canaliculatus_M_contigs27134_1_1) or (H_canaliculatus_M_contigs56431_1_1 and H_canaliculatus_M_contigs65713_1_1 and H_canaliculatus_M_contigs34384_1_1 and H_canaliculatus_M_contigs47020_1_1 and H_canaliculatus_M_contigs67640_1_1 and H_canaliculatus_M_contigs43404_1_1) or (H_canaliculatus_M_contigs35519_1_1) or (H_canaliculatus_M_contigs47020_1_1 and H_canaliculatus_M_contigs43404_1_1 and H_canaliculatus_M_contigs56431_1_1) or (H_canaliculatus_M_contigs68614_1_1) or (H_canaliculatus_M_contigs69705_1_1 and H_canaliculatus_M_contigs47393_1_1 and H_canaliculatus_M_contigs27134_1_1) or (H_canaliculatus_M_contigs35519_1_1 and H_canaliculatus_M_contigs68614_1_1) or (H_canaliculatus_M_contigs56431_1_1 and H_canaliculatus_M_contigs65713_1_1 and H_canaliculatus_M_contigs34384_1_1 and H_canaliculatus_M_contigs47020_1_1 and H_canaliculatus_M_contigs67640_1_1 and H_canaliculatus_M_contigs35519_1_1 and H_canaliculatus_M_contigs43404_1_1 and H_canaliculatus_M_contigs68614_1_1) or (H_canaliculatus_M_contigs34384_1_1) or (H_canaliculatus_M_contigs47393_1_1) or (H_canaliculatus_M_contigs69705_1_1) or (H_canaliculatus_M_contigs43404_1_1) or (H_canaliculatus_M_contigs65713_1_1) or (H_canaliculatus_M_contigs47020_1_1 and H_canaliculatus_M_contigs56431_1_1) or (H_canaliculatus_M_contigs69705_1_1 and H_canaliculatus_M_contigs47393_1_1) | -
MALATE-DEH-RXN: (S)-malate:NAD+ oxidoreductase | (S)-malate + NAD+ ⇌ oxaloacetate + NADH + H+ | cytosol | - | (H_canaliculatus_M_contigs31590_1_1) or (H_canaliculatus_M_contigs25879_1_1 and H_canaliculatus_M_contigs9245_1_6) or (H_canaliculatus_M_contigs63224_1_1 and H_canaliculatus_M_contigs36254_1_1) or (H_canaliculatus_M_contigs25879_1_1) or (H_canaliculatus_M_contigs9245_1_6) or (H_canaliculatus_M_contigs63224_1_1 and H_canaliculatus_M_contigs16840_1_1 and H_canaliculatus_M_contigs16563_1_1 and H_canaliculatus_M_contigs36254_1_1) or (H_canaliculatus_M_contigs6700_1_1 and H_canaliculatus_M_contigs13845_1_1) | -
MALIC-NADP-RXN: (S)-Malate:NADP+ oxidoreductase(oxaloacetate-decarboxylating) | (S)-malate + NADP+ → pyruvate + CO2 + NADPH | cytosol | - | (H_canaliculatus_M_contigs25754_1_1 and H_canaliculatus_M_contigs454_1_1 and H_canaliculatus_M_contigs49494_1_1 and H_canaliculatus_M_contigs21776_1_1 and H_canaliculatus_M_contigs51262_1_1 and H_canaliculatus_M_contigs41703_1_1) or (H_canaliculatus_M_contigs41850_1_1) or (H_canaliculatus_M_contigs19570_1_1) or (H_canaliculatus_M_contigs41152_3_1) or (H_canaliculatus_M_contigs21776_1_1) or (H_canaliculatus_M_contigs41850_1_1 and H_canaliculatus_M_contigs19570_1_1 and H_canaliculatus_M_contigs64514_1_1) or (H_canaliculatus_M_contigs25754_1_1) or (H_canaliculatus_M_contigs55596_1_1) or (H_canaliculatus_M_contigs69090_1_1) or (H_canaliculatus_M_contigs64514_1_1) or (H_canaliculatus_M_contigs25754_1_1 and H_canaliculatus_M_contigs454_1_1 and H_canaliculatus_M_contigs49494_1_1 and H_canaliculatus_M_contigs51262_1_1 and H_canaliculatus_M_contigs41703_1_1) or (H_canaliculatus_M_contigs41703_1_1 and H_canaliculatus_M_contigs25754_1_1) or (H_canaliculatus_M_contigs28578_1_1) or (H_canaliculatus_M_contigs41703_1_1 and H_canaliculatus_M_contigs25754_1_1 and H_canaliculatus_M_contigs51262_1_1) or (H_canaliculatus_M_contigs20029_1_2 and H_canaliculatus_M_contigs33481_3_1) or (H_canaliculatus_M_contigs75940_1_1) | -